Lipid IV(A) biosynthesis in Pseudothauera lacus

Class: Glycolipid biosynthesis. Proteins placed by automatic annotation (unreviewed entries).

Sub-pathway: lipid IV(A) from (3R)-3-hydroxytetradecanoyl-[acyl-carrier-protein] and UDP-N-acetyl-alpha-D-glucosamine
Step 1 of 6: acyl-[acyl-carrier-protein]--UDP-N-acetylglucosamine O-acyltransferase (EC 2.3.1.129). Genes: lpxA (C8261_06565, A0A2T4IH03)
  a (3R)-hydroxyacyl-[ACP] + UDP-N-acetyl-alpha-D-glucosamine = a UDP-3-O-[(3R)-3-hydroxyacyl]-N-acetyl-alpha-D-glucosamine + holo-[ACP] [RHEA:67812]
Step 2 of 6: UDP-3-O-acyl-N-acetylglucosamine deacetylase (EC 3.5.1.108). Genes: lpxC (C8261_13135, A0A2T4ID12)
  a UDP-3-O-[(3R)-3-hydroxyacyl]-N-acetyl-alpha-D-glucosamine + H2O = a UDP-3-O-[(3R)-3-hydroxyacyl]-alpha-D-glucosamine + acetate [RHEA:67816]
Step 4 of 6: UDP-2,3-diacylglucosamine diphosphatase (EC 3.6.1.54). Genes: lpxH (C8261_05460, A0A2T4II57)
  UDP-2-N,3-O-bis[(3R)-3-hydroxytetradecanoyl]-alpha-D-glucosamine + H2O = 2-N,3-O-bis[(3R)-3-hydroxytetradecanoyl]-alpha-D-glucosaminyl 1-phosphate + UMP + 2 H(+) [RHEA:25213]
Step 6 of 6: tetraacyldisaccharide 4'-kinase (EC 2.7.1.130). Genes: lpxK (C8261_00780, A0A2T4IJN1)
  a lipid A disaccharide + ATP = a lipid IVA + ADP + H(+) [RHEA:67840]
